Organism: Luteococcus japonicus LSP_Lj1. Proteins placed by automatic annotation (unreviewed entries).

Member: trehalose-phosphatase (EC 3.1.3.12). Genes: FM114_11755 (A0A1R4K6Q0)
  alpha,alpha-trehalose 6-phosphate + H2O = alpha,alpha-trehalose + phosphate [RHEA:23420]
Other members. Genes: FM114_13970 (A0A1R4KFC9)

Pathway: trehalose biosynthesis (glycan biosynthesis) in Luteococcus japonicus LSP_Lj1.
